Organism: Tritonibacter aquimaris. Proteins placed by automatic annotation (unreviewed entries).

Other members. Genes: efp (GG681_11980, A0A844AQY8)

Pathway: polypeptide chain elongation (protein biosynthesis) in Tritonibacter aquimaris.
